# Protein modification > phosphorylation > CAMK protein kinase superfamily > protein kinase (CRK)

Organism: Erigeron canadensis
Source: MapMan bin assignment (PLAZA 5.0)

Genes assigned to this bin (8):
- ECA246G5199
- ECA232G3920
- ECA236G0275
- ECA248G2933
- ECA232G3232
- ECA233G1232
- ECA236G2781
- ECA238G1478

Identifier: 18.4.5.5
Parent bin: Protein modification > phosphorylation > CAMK protein kinase superfamily
